Organism: Escherichia coli O127:H6 str. E2348/69. Proteins placed by automatic annotation (unreviewed entries).

Sub-pathway: propanoate from L-threonine
Step 1 of 4: threonine ammonia-lyase (EC 4.3.1.19); L-serine ammonia-lyase (EC 4.3.1.17). Genes: tdcB (E2348C_3407, B7UJ21)
  L-threonine = 2-oxobutanoate + NH4(+) [RHEA:22108]
  L-serine = pyruvate + NH4(+) [RHEA:19169]
Step 4 of 4: propionate kinase (EC 2.7.2.15). Genes: tdcD (E2348C_3405, B7UJ19)
  propanoate + ATP = propanoyl phosphate + ADP [RHEA:23148]

Pathway: L-threonine degradation via propanoate pathway (amino-acid degradation) in Escherichia coli O127:H6 str. E2348/69.
